Peptidoglycan recycling in Acinetobacter larvae

Class: Cell wall biogenesis. Proteins placed by automatic annotation (unreviewed entries).

Member: anhydro-N-acetylmuramic acid kinase (EC 2.7.1.170). Genes: anmK (BFG52_00080, A0A1B2LVH2)
  1,6-anhydro-N-acetyl-beta-muramate + ATP + H2O = N-acetyl-D-muramate 6-phosphate + ADP + H(+) [RHEA:24952]
Member: UDP-N-acetylmuramate L-alanyl-gamma-D-glutamyl-meso-2,6-diaminoheptanedioate ligase (EC 6.3.2.45). Genes: mpl (BFG52_16000, A0A1B2M3E2)
  UDP-N-acetyl-alpha-D-muramate + L-alanyl-gamma-D-glutamyl-meso-2,6-diaminopimelate + ATP = UDP-N-acetyl-alpha-D-muramoyl-L-alanyl-gamma-D-glutamyl-meso-2,6-diaminopimelate + ADP + phosphate + H(+) [RHEA:29563]
Other members. Genes: nagZ (BFG52_13795, A0A1B2M2S3)
